# DNA replication - Microbacterium resistens
KEGG pathway mrn03030
Organism: Microbacterium resistens (Prokaryotes > Bacteria > Actinomycetota > Microbacterium)
Genes are placed on KEGG's reference pathway by orthology. The organism may not use every step.
Class: Genetic Information Processing > Replication and repair

Genes
K8F61_01085: 3'-5' exonuclease [K02342; EC 2.7.7.7]
K8F61_03870: 3'-5' exonuclease [K02342; EC 2.7.7.7]
dnaE (K8F61_02550): DNA polymerase III subunit alpha [K02337; EC 2.7.7.7]
K8F61_18325: DNA polymerase III subunit gamma and tau [K02343; EC 2.7.7.7]
K8F61_18490: DNA polymerase III subunit delta' [K02341; EC 2.7.7.7]
K8F61_03350: DNA polymerase III subunit delta [K02340; EC 2.7.7.7]
dnaN (K8F61_13565): DNA polymerase III subunit beta [K02338; EC 2.7.7.7]
K8F61_17305: hypothetical protein [K02338; EC 2.7.7.7]
dnaB (K8F61_13840): replicative DNA helicase [K02314; EC 5.6.2.3]
dnaG (K8F61_03540): DNA primase [K02316; EC 2.7.7.101]
ssb (K8F61_05635): single-stranded DNA-binding protein [K03111]
K8F61_13825: single-stranded DNA-binding protein [K03111]
K8F61_17280: single-stranded DNA-binding protein [K03111]
K8F61_12180: ribonuclease HI [K03469; EC 3.1.26.4]
K8F61_05890: ribonuclease HII [K03470; EC 3.1.26.4]
polA (K8F61_04220): DNA polymerase I [K02335; EC 2.7.7.7]
ligA (K8F61_05730): NAD-dependent DNA ligase LigA [K01972; EC 6.5.1.2]
